Seita.9G123000 targets (part 1 of 3)
Setaria italica, PlantRegMap

Method: promoter scan with the factor's binding motif, no further support

Genes with the motif in their promoter (5668):
Seita.1G000600, Seita.1G000900, Seita.1G001500, Seita.1G001900, Seita.1G002100, Seita.1G002200, Seita.1G002500, Seita.1G002900, Seita.1G003100, Seita.1G003700, Seita.1G004000, Seita.1G004100, Seita.1G004900, Seita.1G005700, Seita.1G007200, Seita.1G007300, Seita.1G007500, Seita.1G007900, Seita.1G009200, Seita.1G009500, Seita.1G011200, Seita.1G012100, Seita.1G012800, Seita.1G013200, Seita.1G014000,
Seita.1G014600, Seita.1G014800, Seita.1G014900, Seita.1G015300, Seita.1G015600, Seita.1G015900, Seita.1G017100, Seita.1G017900, Seita.1G018400, Seita.1G018700, Seita.1G018800, Seita.1G019100, Seita.1G019400, Seita.1G019500, Seita.1G019700, Seita.1G019900, Seita.1G020000, Seita.1G020500, Seita.1G020600, Seita.1G023900, Seita.1G024300, Seita.1G024700, Seita.1G024800, Seita.1G025200, Seita.1G025500,
Seita.1G025700, Seita.1G026000, Seita.1G026200, Seita.1G026300, Seita.1G026500, Seita.1G027100, Seita.1G027700, Seita.1G028100, Seita.1G028300, Seita.1G028400, Seita.1G028500, Seita.1G029300, Seita.1G029700, Seita.1G029800, Seita.1G029900, Seita.1G030000, Seita.1G031500, Seita.1G031600, Seita.1G031700, Seita.1G032300, Seita.1G032600, Seita.1G032800, Seita.1G033300, Seita.1G033400, Seita.1G033600,
Seita.1G034000, Seita.1G034200, Seita.1G034400, Seita.1G034800, Seita.1G036000, Seita.1G036300, Seita.1G037700, Seita.1G037800, Seita.1G037900, Seita.1G038200, Seita.1G038600, Seita.1G038700, Seita.1G040300, Seita.1G041000, Seita.1G042200, Seita.1G043500, Seita.1G043700, Seita.1G044700, Seita.1G044900, Seita.1G045100, Seita.1G045500, Seita.1G045900, Seita.1G046400, Seita.1G046700, Seita.1G046900,
Seita.1G047300, Seita.1G048400, Seita.1G048500, Seita.1G048700, Seita.1G049500, Seita.1G051000, Seita.1G051100, Seita.1G051200, Seita.1G051700, Seita.1G052600, Seita.1G054000, Seita.1G054500, Seita.1G054900, Seita.1G055700, Seita.1G055900, Seita.1G056200, Seita.1G056700, Seita.1G056900, Seita.1G057900, Seita.1G058000, Seita.1G058800, Seita.1G058900, Seita.1G059200, Seita.1G059900, Seita.1G060200,
Seita.1G060900, Seita.1G061200, Seita.1G061900, Seita.1G063800, Seita.1G064200, Seita.1G064400, Seita.1G064500, Seita.1G064600, Seita.1G064700, Seita.1G065100, Seita.1G065700, Seita.1G066200, Seita.1G066300, Seita.1G067200, Seita.1G067700, Seita.1G068100, Seita.1G068400, Seita.1G069200, Seita.1G069800, Seita.1G070800, Seita.1G071600, Seita.1G071900, Seita.1G072100, Seita.1G072800, Seita.1G072900,
Seita.1G073600, Seita.1G073900, Seita.1G074000, Seita.1G075300, Seita.1G076300, Seita.1G078300, Seita.1G078800, Seita.1G079800, Seita.1G079900, Seita.1G081300, Seita.1G081700, Seita.1G081800, Seita.1G082100, Seita.1G082200, Seita.1G084400, Seita.1G084800, Seita.1G084900, Seita.1G086500, Seita.1G087500, Seita.1G087600, Seita.1G087700, Seita.1G087800, Seita.1G088800, Seita.1G089300, Seita.1G089400,
Seita.1G089600, Seita.1G090600, Seita.1G090700, Seita.1G091400, Seita.1G091500, Seita.1G092000, Seita.1G092100, Seita.1G092400, Seita.1G094800, Seita.1G094900, Seita.1G095400, Seita.1G096000, Seita.1G096300, Seita.1G097100, Seita.1G098300, Seita.1G099000, Seita.1G099100, Seita.1G099400, Seita.1G099500, Seita.1G101000, Seita.1G101600, Seita.1G101700, Seita.1G102100, Seita.1G103200, Seita.1G105000,
Seita.1G105600, Seita.1G105800, Seita.1G106100, Seita.1G107300, Seita.1G107600, Seita.1G107800, Seita.1G108900, Seita.1G109200, Seita.1G109800, Seita.1G109900, Seita.1G110500, Seita.1G110800, Seita.1G111100, Seita.1G111300, Seita.1G112300, Seita.1G112400, Seita.1G112500, Seita.1G112800, Seita.1G113300, Seita.1G114700, Seita.1G115600, Seita.1G116600, Seita.1G116700, Seita.1G117100, Seita.1G117300,
Seita.1G117700, Seita.1G121300, Seita.1G121600, Seita.1G122500, Seita.1G122800, Seita.1G122900, Seita.1G124900, Seita.1G125300, Seita.1G125500, Seita.1G126400, Seita.1G127300, Seita.1G127800, Seita.1G128100, Seita.1G128400, Seita.1G129000, Seita.1G129200, Seita.1G129300, Seita.1G129500, Seita.1G129600, Seita.1G130500, Seita.1G130700, Seita.1G131500, Seita.1G132000, Seita.1G132700, Seita.1G133300,
Seita.1G133800, Seita.1G134000, Seita.1G134500, Seita.1G134900, Seita.1G135500, Seita.1G136300, Seita.1G136500, Seita.1G137000, Seita.1G137600, Seita.1G137800, Seita.1G138100, Seita.1G138500, Seita.1G138900, Seita.1G142100, Seita.1G143100, Seita.1G143300, Seita.1G143600, Seita.1G144100, Seita.1G145000, Seita.1G145500, Seita.1G145900, Seita.1G148300, Seita.1G149200, Seita.1G149400, Seita.1G150600,
Seita.1G151400, Seita.1G151800, Seita.1G151900, Seita.1G154600, Seita.1G154800, Seita.1G154900, Seita.1G155500, Seita.1G156100, Seita.1G156600, Seita.1G156800, Seita.1G157300, Seita.1G158100, Seita.1G158200, Seita.1G160400, Seita.1G160500, Seita.1G160800, Seita.1G161300, Seita.1G161700, Seita.1G163800, Seita.1G164100, Seita.1G164300, Seita.1G165000, Seita.1G165800, Seita.1G165900, Seita.1G167400,
Seita.1G167800, Seita.1G167900, Seita.1G168000, Seita.1G169200, Seita.1G169800, Seita.1G170600, Seita.1G171500, Seita.1G171800, Seita.1G172200, Seita.1G172400, Seita.1G172600, Seita.1G175200, Seita.1G176200, Seita.1G176300, Seita.1G176900, Seita.1G177200, Seita.1G177600, Seita.1G179100, Seita.1G179300, Seita.1G179800, Seita.1G180600, Seita.1G181500, Seita.1G182200, Seita.1G182400, Seita.1G182600,
Seita.1G182700, Seita.1G183200, Seita.1G183700, Seita.1G184700, Seita.1G185400, Seita.1G186000, Seita.1G186500, Seita.1G186700, Seita.1G186900, Seita.1G187600, Seita.1G187800, Seita.1G188200, Seita.1G188300, Seita.1G188600, Seita.1G188900, Seita.1G189300, Seita.1G189800, Seita.1G189900, Seita.1G190100, Seita.1G190300, Seita.1G191800, Seita.1G192700, Seita.1G194500, Seita.1G195000, Seita.1G195300,
Seita.1G195900, Seita.1G196000, Seita.1G197500, Seita.1G197700, Seita.1G198400, Seita.1G198800, Seita.1G199400, Seita.1G199800, Seita.1G200100, Seita.1G200600, Seita.1G201800, Seita.1G202700, Seita.1G203000, Seita.1G204700, Seita.1G204800, Seita.1G205300, Seita.1G205500, Seita.1G208400, Seita.1G208500, Seita.1G209400, Seita.1G209900, Seita.1G210500, Seita.1G211000, Seita.1G211400, Seita.1G211600,
Seita.1G212000, Seita.1G213100, Seita.1G214200, Seita.1G215500, Seita.1G215600, Seita.1G218000, Seita.1G218200, Seita.1G219300, Seita.1G219400, Seita.1G219500, Seita.1G219700, Seita.1G220300, Seita.1G221400, Seita.1G222900, Seita.1G223000, Seita.1G223300, Seita.1G225100, Seita.1G225400, Seita.1G225500, Seita.1G226800, Seita.1G227100, Seita.1G227900, Seita.1G228000, Seita.1G228700, Seita.1G228900,
Seita.1G229100, Seita.1G229200, Seita.1G230500, Seita.1G231100, Seita.1G231400, Seita.1G231600, Seita.1G231900, Seita.1G232200, Seita.1G234600, Seita.1G234900, Seita.1G235400, Seita.1G235500, Seita.1G235800, Seita.1G236400, Seita.1G236600, Seita.1G237900, Seita.1G238000, Seita.1G239200, Seita.1G241700, Seita.1G242900, Seita.1G243200, Seita.1G244000, Seita.1G244100, Seita.1G244900, Seita.1G245600,
Seita.1G245700, Seita.1G245900, Seita.1G246300, Seita.1G248500, Seita.1G249200, Seita.1G249900, Seita.1G250100, Seita.1G250300, Seita.1G251300, Seita.1G252900, Seita.1G253200, Seita.1G254900, Seita.1G255200, Seita.1G255400, Seita.1G256000, Seita.1G256700, Seita.1G257900, Seita.1G258200, Seita.1G258300, Seita.1G258400, Seita.1G258500, Seita.1G258700, Seita.1G259400, Seita.1G263500, Seita.1G263800,
Seita.1G264500, Seita.1G264600, Seita.1G265200, Seita.1G266500, Seita.1G267100, Seita.1G267300, Seita.1G269000, Seita.1G269400, Seita.1G271000, Seita.1G271100, Seita.1G271400, Seita.1G273000, Seita.1G274100, Seita.1G274300, Seita.1G276400, Seita.1G276700, Seita.1G276800, Seita.1G277100, Seita.1G278700, Seita.1G279000, Seita.1G280200, Seita.1G280500, Seita.1G280600, Seita.1G280800, Seita.1G281200,
Seita.1G281300, Seita.1G283400, Seita.1G283500, Seita.1G283700, Seita.1G284000, Seita.1G284100, Seita.1G285900, Seita.1G286600, Seita.1G287000, Seita.1G287200, Seita.1G287400, Seita.1G287500, Seita.1G288400, Seita.1G288600, Seita.1G290000, Seita.1G290100, Seita.1G290400, Seita.1G290800, Seita.1G291200, Seita.1G291500, Seita.1G291700, Seita.1G292300, Seita.1G294400, Seita.1G295300, Seita.1G295900,
Seita.1G296000, Seita.1G296900, Seita.1G297300, Seita.1G297600, Seita.1G298500, Seita.1G299900, Seita.1G300300, Seita.1G300500, Seita.1G300800, Seita.1G301200, Seita.1G301500, Seita.1G301600, Seita.1G303300, Seita.1G304300, Seita.1G304500, Seita.1G304600, Seita.1G305000, Seita.1G305800, Seita.1G306400, Seita.1G309200, Seita.1G309500, Seita.1G310300, Seita.1G311000, Seita.1G311100, Seita.1G311200,
Seita.1G311700, Seita.1G312800, Seita.1G315000, Seita.1G315900, Seita.1G317000, Seita.1G317600, Seita.1G318200, Seita.1G318700, Seita.1G319300, Seita.1G319400, Seita.1G319900, Seita.1G320000, Seita.1G320600, Seita.1G320900, Seita.1G321800, Seita.1G322000, Seita.1G322100, Seita.1G322200, Seita.1G322400, Seita.1G328500, Seita.1G328700, Seita.1G329000, Seita.1G332000, Seita.1G333000, Seita.1G333900,
Seita.1G334500, Seita.1G335200, Seita.1G336500, Seita.1G337000, Seita.1G337100, Seita.1G337600, Seita.1G338400, Seita.1G338900, Seita.1G339700, Seita.1G340000, Seita.1G340300, Seita.1G342100, Seita.1G343000, Seita.1G343400, Seita.1G344000, Seita.1G344100, Seita.1G344200, Seita.1G344300, Seita.1G344400, Seita.1G344800, Seita.1G346200, Seita.1G346700, Seita.1G347100, Seita.1G347600, Seita.1G348000,
Seita.1G348700, Seita.1G349200, Seita.1G349300, Seita.1G349800, Seita.1G351400, Seita.1G351900, Seita.1G352300, Seita.1G352500, Seita.1G352700, Seita.1G353300, Seita.1G354000, Seita.1G354200, Seita.1G354300, Seita.1G354600, Seita.1G355400, Seita.1G355800, Seita.1G356000, Seita.1G356100, Seita.1G358100, Seita.1G358200, Seita.1G358400, Seita.1G358500, Seita.1G358700, Seita.1G358800, Seita.1G359200,
Seita.1G359400, Seita.1G359500, Seita.1G359900, Seita.1G360500, Seita.1G361100, Seita.1G361800, Seita.1G363700, Seita.1G364400, Seita.1G364900, Seita.1G365000, Seita.1G365300, Seita.1G365400, Seita.1G365900, Seita.1G366400, Seita.1G368200, Seita.1G368800, Seita.1G369700, Seita.1G370300, Seita.1G370500, Seita.1G370900, Seita.1G371300, Seita.1G371600, Seita.1G372200, Seita.1G372400, Seita.1G372500,
Seita.1G373200, Seita.1G373700, Seita.1G374400, Seita.1G374900, Seita.1G375600, Seita.1G375700, Seita.1G375800, Seita.1G376100, Seita.1G376400, Seita.1G376900, Seita.1G377000, Seita.1G377200, Seita.1G377400, Seita.1G377500, Seita.1G377600, Seita.1G378200, Seita.1G379400, Seita.1G379500, Seita.1G379600, Seita.1G379700, Seita.1G380000, Seita.1G380200, Seita.1G380300, Seita.1G380700, Seita.2G000300,
Seita.2G000400, Seita.2G000500, Seita.2G000600, Seita.2G002300, Seita.2G003400, Seita.2G003800, Seita.2G004500, Seita.2G004600, Seita.2G005500, Seita.2G005600, Seita.2G006900, Seita.2G007200, Seita.2G007800, Seita.2G007900, Seita.2G008300, Seita.2G008700, Seita.2G008800, Seita.2G009300, Seita.2G010700, Seita.2G010900, Seita.2G011600, Seita.2G012200, Seita.2G012300, Seita.2G012400, Seita.2G012500,
Seita.2G014000, Seita.2G014400, Seita.2G015000, Seita.2G015300, Seita.2G015400, Seita.2G018300, Seita.2G018800, Seita.2G020800, Seita.2G021300, Seita.2G021600, Seita.2G022000, Seita.2G022500, Seita.2G022700, Seita.2G023300, Seita.2G023400, Seita.2G023600, Seita.2G024400, Seita.2G025300, Seita.2G025500, Seita.2G026200, Seita.2G026700, Seita.2G026900, Seita.2G028800, Seita.2G030000, Seita.2G032600,
Seita.2G033700, Seita.2G034500, Seita.2G035600, Seita.2G036800, Seita.2G037000, Seita.2G037400, Seita.2G037700, Seita.2G038000, Seita.2G038200, Seita.2G038900, Seita.2G039000, Seita.2G039100, Seita.2G039800, Seita.2G040400, Seita.2G041500, Seita.2G041600, Seita.2G044500, Seita.2G044700, Seita.2G045300, Seita.2G045700, Seita.2G046100, Seita.2G046600, Seita.2G047600, Seita.2G048400, Seita.2G048800,
Seita.2G051800, Seita.2G053500, Seita.2G055200, Seita.2G055600, Seita.2G057100, Seita.2G057500, Seita.2G058500, Seita.2G058700, Seita.2G059600, Seita.2G059900, Seita.2G060200, Seita.2G060400, Seita.2G060900, Seita.2G061000, Seita.2G061300, Seita.2G062200, Seita.2G062300, Seita.2G062700, Seita.2G065000, Seita.2G065200, Seita.2G065300, Seita.2G065900, Seita.2G067000, Seita.2G069000, Seita.2G069300,
Seita.2G069900, Seita.2G071000, Seita.2G071600, Seita.2G072700, Seita.2G074600, Seita.2G075500, Seita.2G075900, Seita.2G076700, Seita.2G078400, Seita.2G078700, Seita.2G079500, Seita.2G080100, Seita.2G081100, Seita.2G083300, Seita.2G083400, Seita.2G084300, Seita.2G084400, Seita.2G085400, Seita.2G085500, Seita.2G086800, Seita.2G086900, Seita.2G087300, Seita.2G087400, Seita.2G088000, Seita.2G088200,
Seita.2G088400, Seita.2G088500, Seita.2G089000, Seita.2G089600, Seita.2G090800, Seita.2G091300, Seita.2G091600, Seita.2G092100, Seita.2G092200, Seita.2G093400, Seita.2G093500, Seita.2G094700, Seita.2G095000, Seita.2G095500, Seita.2G095700, Seita.2G095800, Seita.2G096100, Seita.2G096300, Seita.2G096400, Seita.2G096700, Seita.2G096900, Seita.2G097200, Seita.2G097300, Seita.2G098300, Seita.2G098900,
Seita.2G099400, Seita.2G099700, Seita.2G100600, Seita.2G100800, Seita.2G101000, Seita.2G102100, Seita.2G102700, Seita.2G103200, Seita.2G103300, Seita.2G103700, Seita.2G104900, Seita.2G105300, Seita.2G105400, Seita.2G105900, Seita.2G106000, Seita.2G106700, Seita.2G107800, Seita.2G108200, Seita.2G108700, Seita.2G110100, Seita.2G110900, Seita.2G111400, Seita.2G111700, Seita.2G111900, Seita.2G112000,
Seita.2G112500, Seita.2G113000, Seita.2G113600, Seita.2G114300, Seita.2G114600, Seita.2G114700, Seita.2G114800, Seita.2G115900, Seita.2G116000, Seita.2G116400, Seita.2G117100, Seita.2G117200, Seita.2G117800, Seita.2G118500, Seita.2G119200, Seita.2G120300, Seita.2G121900, Seita.2G122000, Seita.2G123400, Seita.2G124000, Seita.2G125000, Seita.2G125400, Seita.2G125700, Seita.2G126300, Seita.2G127100,
Seita.2G129300, Seita.2G129600, Seita.2G130400, Seita.2G130700, Seita.2G131200, Seita.2G132200, Seita.2G132800, Seita.2G132900, Seita.2G133200, Seita.2G133900, Seita.2G134200, Seita.2G134400, Seita.2G134600, Seita.2G135700, Seita.2G135800, Seita.2G135900, Seita.2G136200, Seita.2G136300, Seita.2G136400, Seita.2G136600, Seita.2G136700, Seita.2G137100, Seita.2G138700, Seita.2G140300, Seita.2G140400,
Seita.2G140800, Seita.2G141900, Seita.2G142900, Seita.2G143700, Seita.2G143900, Seita.2G144500, Seita.2G145200, Seita.2G146200, Seita.2G147500, Seita.2G147700, Seita.2G148000, Seita.2G150200, Seita.2G150500, Seita.2G152500, Seita.2G154700, Seita.2G154800, Seita.2G155500, Seita.2G157300, Seita.2G157700, Seita.2G158100, Seita.2G159100, Seita.2G160500, Seita.2G160900, Seita.2G161500, Seita.2G162100,
Seita.2G164400, Seita.2G164700, Seita.2G165500, Seita.2G165600, Seita.2G165700, Seita.2G165800, Seita.2G166700, Seita.2G167000, Seita.2G167900, Seita.2G168100, Seita.2G168400, Seita.2G168800, Seita.2G168900, Seita.2G170200, Seita.2G170400, Seita.2G170500, Seita.2G171600, Seita.2G171900, Seita.2G172400, Seita.2G172700, Seita.2G172800, Seita.2G173300, Seita.2G173800, Seita.2G174100, Seita.2G174200,
Seita.2G175000, Seita.2G175400, Seita.2G176500, Seita.2G176700, Seita.2G177100, Seita.2G177200, Seita.2G179200, Seita.2G179300, Seita.2G179500, Seita.2G179900, Seita.2G181100, Seita.2G181300, Seita.2G181400, Seita.2G181800, Seita.2G182200, Seita.2G182500, Seita.2G183600, Seita.2G183900, Seita.2G184400, Seita.2G184700, Seita.2G185000, Seita.2G185400, Seita.2G185800, Seita.2G186200, Seita.2G187100,
Seita.2G187700, Seita.2G188000, Seita.2G188300, Seita.2G189100, Seita.2G189400, Seita.2G189600, Seita.2G190000, Seita.2G191900, Seita.2G192700, Seita.2G193400, Seita.2G194100, Seita.2G194400, Seita.2G196500, Seita.2G198000, Seita.2G198100, Seita.2G199000, Seita.2G199100, Seita.2G199300, Seita.2G199800, Seita.2G200500, Seita.2G200700, Seita.2G201100, Seita.2G201800, Seita.2G202000, Seita.2G202600,
Seita.2G203200, Seita.2G204700, Seita.2G204800, Seita.2G205400, Seita.2G206400, Seita.2G207500, Seita.2G207800, Seita.2G208600, Seita.2G208900, Seita.2G209600, Seita.2G210000, Seita.2G211200, Seita.2G211800, Seita.2G211900, Seita.2G212000, Seita.2G213600, Seita.2G213700, Seita.2G215600, Seita.2G216400, Seita.2G216500, Seita.2G218100, Seita.2G218700, Seita.2G220400, Seita.2G220900, Seita.2G221100,
Seita.2G221300, Seita.2G221400, Seita.2G221600, Seita.2G222000, Seita.2G222200, Seita.2G222700, Seita.2G222900, Seita.2G224000, Seita.2G224200, Seita.2G225000, Seita.2G225100, Seita.2G225400, Seita.2G225500, Seita.2G226400, Seita.2G227100, Seita.2G227200, Seita.2G229500, Seita.2G230900, Seita.2G232300, Seita.2G232700, Seita.2G234200, Seita.2G234500, Seita.2G234600, Seita.2G235900, Seita.2G237200,
Seita.2G237700, Seita.2G238500, Seita.2G240200, Seita.2G241800, Seita.2G242300, Seita.2G244000, Seita.2G244700, Seita.2G245700, Seita.2G246500, Seita.2G246600, Seita.2G246700, Seita.2G247700, Seita.2G248500, Seita.2G250900, Seita.2G252400, Seita.2G252900, Seita.2G253000, Seita.2G253200, Seita.2G253900, Seita.2G254400, Seita.2G254600, Seita.2G255300, Seita.2G255700, Seita.2G256500, Seita.2G257400,
Seita.2G257800, Seita.2G259400, Seita.2G259500, Seita.2G259600, Seita.2G260400, Seita.2G260600, Seita.2G261200, Seita.2G264800, Seita.2G265000, Seita.2G265300, Seita.2G265500, Seita.2G265600, Seita.2G265900, Seita.2G266600, Seita.2G266800, Seita.2G266900, Seita.2G267600, Seita.2G267800, Seita.2G267900, Seita.2G268400, Seita.2G268500, Seita.2G269300, Seita.2G269500, Seita.2G270600, Seita.2G271000,
Seita.2G272500, Seita.2G273100, Seita.2G274100, Seita.2G274300, Seita.2G276500, Seita.2G277000, Seita.2G277200, Seita.2G277500, Seita.2G278200, Seita.2G278300, Seita.2G278700, Seita.2G279700, Seita.2G279900, Seita.2G280200, Seita.2G280400, Seita.2G280600, Seita.2G281500, Seita.2G281600, Seita.2G282100, Seita.2G282700, Seita.2G282800, Seita.2G283000, Seita.2G283200, Seita.2G283300, Seita.2G283500,
Seita.2G283900, Seita.2G285000, Seita.2G285600, Seita.2G287800, Seita.2G290700, Seita.2G291800, Seita.2G292200, Seita.2G293000, Seita.2G293300, Seita.2G294200, Seita.2G294300, Seita.2G294700, Seita.2G295100, Seita.2G295700, Seita.2G297100, Seita.2G297300, Seita.2G297400, Seita.2G298500, Seita.2G298600, Seita.2G298800, Seita.2G299600, Seita.2G300000, Seita.2G300500, Seita.2G305200, Seita.2G305500,
Seita.2G305700, Seita.2G308300, Seita.2G308500, Seita.2G309100, Seita.2G310000, Seita.2G310800, Seita.2G311200, Seita.2G311700, Seita.2G312200, Seita.2G312600, Seita.2G312700, Seita.2G313600, Seita.2G313700, Seita.2G314800, Seita.2G315400, Seita.2G315500, Seita.2G316200, Seita.2G319600, Seita.2G320400, Seita.2G320800, Seita.2G321000, Seita.2G321400, Seita.2G321600, Seita.2G322700, Seita.2G323300,
Seita.2G323800, Seita.2G323900, Seita.2G324400, Seita.2G327100, Seita.2G328100, Seita.2G330100, Seita.2G330200, Seita.2G330300, Seita.2G331100, Seita.2G331700, Seita.2G332300, Seita.2G332900, Seita.2G333600, Seita.2G334500, Seita.2G334700, Seita.2G334800, Seita.2G334900, Seita.2G335400, Seita.2G335800, Seita.2G336000, Seita.2G336500, Seita.2G337200, Seita.2G337400, Seita.2G337900, Seita.2G338800,
Seita.2G339200, Seita.2G339400, Seita.2G339800, Seita.2G340200, Seita.2G341100, Seita.2G341200, Seita.2G342000, Seita.2G342500, Seita.2G344200, Seita.2G344700, Seita.2G344800, Seita.2G345100, Seita.2G345200, Seita.2G345400, Seita.2G346200, Seita.2G346700, Seita.2G346900, Seita.2G349600, Seita.2G350200, Seita.2G352100, Seita.2G352800, Seita.2G352900, Seita.2G353100, Seita.2G353600, Seita.2G354800,
Seita.2G357100, Seita.2G357800, Seita.2G358300, Seita.2G358800, Seita.2G360100, Seita.2G360200, Seita.2G360300, Seita.2G360500, Seita.2G361000, Seita.2G361600, Seita.2G361900, Seita.2G362100, Seita.2G362200, Seita.2G365600, Seita.2G365900, Seita.2G366700, Seita.2G366900, Seita.2G367200, Seita.2G368300, Seita.2G368800, Seita.2G369000, Seita.2G370900, Seita.2G371400, Seita.2G372600, Seita.2G375400,
Seita.2G375500, Seita.2G376200, Seita.2G376600, Seita.2G377200, Seita.2G379800, Seita.2G380100, Seita.2G381100, Seita.2G382500, Seita.2G383000, Seita.2G383700, Seita.2G384100, Seita.2G384200, Seita.2G384300, Seita.2G385700, Seita.2G385900, Seita.2G386200, Seita.2G386900, Seita.2G387300, Seita.2G387500, Seita.2G387700, Seita.2G387800, Seita.2G388500, Seita.2G388600, Seita.2G388800, Seita.2G389000,
Seita.2G390900, Seita.2G391000, Seita.2G391300, Seita.2G391500, Seita.2G391600, Seita.2G392000, Seita.2G392200, Seita.2G392600, Seita.2G392700, Seita.2G393900, Seita.2G394300, Seita.2G394500, Seita.2G395300, Seita.2G395700, Seita.2G395800, Seita.2G396600, Seita.2G399900, Seita.2G400000, Seita.2G400400, Seita.2G400800, Seita.2G401000, Seita.2G401600, Seita.2G402100, Seita.2G402800, Seita.2G403200,
Seita.2G403300, Seita.2G403500, Seita.2G406100, Seita.2G406200, Seita.2G406700, Seita.2G407800, Seita.2G409200, Seita.2G409500, Seita.2G410000, Seita.2G410100, Seita.2G410300, Seita.2G411000, Seita.2G411300, Seita.2G411400, Seita.2G411700, Seita.2G412900, Seita.2G413100, Seita.2G413600, Seita.2G413700, Seita.2G413900, Seita.2G414000, Seita.2G414300, Seita.2G415100, Seita.2G415900, Seita.2G417600,
Seita.2G417900, Seita.2G418000, Seita.2G418500, Seita.2G418600, Seita.2G419200, Seita.2G419300, Seita.2G420500, Seita.2G422800, Seita.2G422900, Seita.2G423000, Seita.2G423700, Seita.2G425000, Seita.2G425600, Seita.2G426600, Seita.2G426700, Seita.2G429500, Seita.2G429900, Seita.2G430900, Seita.2G431300, Seita.2G431900, Seita.2G432000, Seita.2G432200, Seita.2G432300, Seita.2G432500, Seita.2G432700,
Seita.2G434100, Seita.2G434200, Seita.2G434300, Seita.2G434600, Seita.2G434700, Seita.2G434900, Seita.2G436400, Seita.2G436500, Seita.2G436700, Seita.2G437200, Seita.2G437400, Seita.2G437600, Seita.2G437900, Seita.2G438300, Seita.2G438400, Seita.2G438700, Seita.2G439100, Seita.2G439400, Seita.2G439900, Seita.2G440100, Seita.2G441600, Seita.2G442300, Seita.2G442800, Seita.2G443800, Seita.2G443900,
Seita.2G444200, Seita.2G444500, Seita.2G444900, Seita.2G445000, Seita.2G445200, Seita.3G000700, Seita.3G001000, Seita.3G002100, Seita.3G002400, Seita.3G002500, Seita.3G002800, Seita.3G003000, Seita.3G003300, Seita.3G004600, Seita.3G004800, Seita.3G004900, Seita.3G005700, Seita.3G006000, Seita.3G006800, Seita.3G007000, Seita.3G007300, Seita.3G008300, Seita.3G008600, Seita.3G009700, Seita.3G010100,
Seita.3G010200, Seita.3G010500, Seita.3G011200, Seita.3G012000, Seita.3G012700, Seita.3G013300, Seita.3G013600, Seita.3G014100, Seita.3G015500, Seita.3G015700, Seita.3G016200, Seita.3G016300, Seita.3G017400, Seita.3G019000, Seita.3G019300, Seita.3G019600, Seita.3G020000, Seita.3G020100, Seita.3G020200, Seita.3G020300, Seita.3G020600, Seita.3G022100, Seita.3G022600, Seita.3G022900, Seita.3G023300,
Seita.3G024000, Seita.3G024800, Seita.3G025100, Seita.3G025200, Seita.3G025400, Seita.3G026600, Seita.3G027100, Seita.3G028000, Seita.3G028500, Seita.3G029300, Seita.3G029900, Seita.3G031100, Seita.3G031800, Seita.3G032100, Seita.3G032300, Seita.3G032500, Seita.3G032600, Seita.3G032700, Seita.3G033400, Seita.3G033600, Seita.3G033900, Seita.3G034700, Seita.3G034800, Seita.3G034900, Seita.3G035400,
Seita.3G035500, Seita.3G035800, Seita.3G036600, Seita.3G036700, Seita.3G037000, Seita.3G037200, Seita.3G037300, Seita.3G037500, Seita.3G037800, Seita.3G038500, Seita.3G039700, Seita.3G040200, Seita.3G040600, Seita.3G041000, Seita.3G041300, Seita.3G041700, Seita.3G042400, Seita.3G042600, Seita.3G042700, Seita.3G042900, Seita.3G044100, Seita.3G044700, Seita.3G045300, Seita.3G046100, Seita.3G047100,
Seita.3G047200, Seita.3G047700, Seita.3G047800, Seita.3G048500, Seita.3G048800, Seita.3G050400, Seita.3G050700, Seita.3G051100, Seita.3G051400, Seita.3G052100, Seita.3G052600, Seita.3G052800, Seita.3G053500, Seita.3G053600, Seita.3G054100, Seita.3G055400, Seita.3G055500, Seita.3G055800, Seita.3G056300, Seita.3G056700, Seita.3G056900, Seita.3G058000, Seita.3G058900, Seita.3G059300, Seita.3G060200,
Seita.3G061500, Seita.3G061800, Seita.3G062000, Seita.3G062100, Seita.3G062200, Seita.3G062300, Seita.3G063500, Seita.3G064000, Seita.3G064100, Seita.3G064200, Seita.3G064300, Seita.3G064600, Seita.3G066100, Seita.3G067200, Seita.3G067500, Seita.3G068400, Seita.3G068500, Seita.3G069100, Seita.3G069300, Seita.3G069500, Seita.3G069700, Seita.3G070100, Seita.3G070600, Seita.3G071100, Seita.3G071500,
Seita.3G071800, Seita.3G072000, Seita.3G072400, Seita.3G072500, Seita.3G072600, Seita.3G074000, Seita.3G074300, Seita.3G075300, Seita.3G076000, Seita.3G076100, Seita.3G076700, Seita.3G077300, Seita.3G078100, Seita.3G078600, Seita.3G078700, Seita.3G079000, Seita.3G079200, Seita.3G079500, Seita.3G079700, Seita.3G079900, Seita.3G080200, Seita.3G081200, Seita.3G081300, Seita.3G082000, Seita.3G082100,
Seita.3G082600, Seita.3G082700, Seita.3G083800, Seita.3G084700, Seita.3G085000, Seita.3G086500, Seita.3G086600, Seita.3G086800, Seita.3G086900, Seita.3G087900, Seita.3G088100, Seita.3G088200, Seita.3G088400, Seita.3G089000, Seita.3G089300, Seita.3G089600, Seita.3G089800, Seita.3G090400, Seita.3G090800, Seita.3G091000, Seita.3G091400, Seita.3G091500, Seita.3G091900, Seita.3G092900, Seita.3G094700,
Seita.3G095400, Seita.3G096900, Seita.3G097400, Seita.3G097600, Seita.3G097900, Seita.3G098300, Seita.3G099400, Seita.3G099600, Seita.3G100100, Seita.3G100200, Seita.3G102600, Seita.3G103200, Seita.3G104600, Seita.3G104800, Seita.3G105300, Seita.3G106500, Seita.3G106900, Seita.3G107100, Seita.3G108600, Seita.3G108800, Seita.3G108900, Seita.3G109500, Seita.3G109600, Seita.3G109800, Seita.3G109900,
Seita.3G110400, Seita.3G110500, Seita.3G112300, Seita.3G113000, Seita.3G113200, Seita.3G115000, Seita.3G116600, Seita.3G116800, Seita.3G117000, Seita.3G117300, Seita.3G117500, Seita.3G117700, Seita.3G117900, Seita.3G118000, Seita.3G118400, Seita.3G119600, Seita.3G120000, Seita.3G120700, Seita.3G121000, Seita.3G121300, Seita.3G121500, Seita.3G122000, Seita.3G123000, Seita.3G123800, Seita.3G124000,
Seita.3G124400, Seita.3G125000, Seita.3G125200, Seita.3G125400, Seita.3G125500, Seita.3G127100, Seita.3G128100, Seita.3G128900, Seita.3G129700, Seita.3G130800, Seita.3G130900, Seita.3G131100, Seita.3G132700, Seita.3G132800, Seita.3G133200, Seita.3G134900, Seita.3G136100, Seita.3G137000, Seita.3G137300, Seita.3G137400, Seita.3G138000, Seita.3G138100, Seita.3G138400, Seita.3G139700, Seita.3G141900,
Seita.3G143200, Seita.3G143300, Seita.3G145600, Seita.3G146100, Seita.3G147800, Seita.3G148900, Seita.3G149600, Seita.3G150400, Seita.3G150600, Seita.3G151500, Seita.3G151800, Seita.3G152400, Seita.3G153400, Seita.3G154500, Seita.3G154600, Seita.3G154800, Seita.3G155500, Seita.3G155700, Seita.3G158400, Seita.3G158500, Seita.3G160000, Seita.3G161000, Seita.3G161600, Seita.3G161900, Seita.3G162400,
Seita.3G164000, Seita.3G164200, Seita.3G164900, Seita.3G165000, Seita.3G166000, Seita.3G167300, Seita.3G167800, Seita.3G168600, Seita.3G168700, Seita.3G169400, Seita.3G170200, Seita.3G172100, Seita.3G173400, Seita.3G173500, Seita.3G174300, Seita.3G174800, Seita.3G176300, Seita.3G176400, Seita.3G177900, Seita.3G178000, Seita.3G178100, Seita.3G180300, Seita.3G180600, Seita.3G180800, Seita.3G181000,
Seita.3G181300, Seita.3G181800, Seita.3G182100, Seita.3G182800, Seita.3G183000, Seita.3G183200, Seita.3G183500, Seita.3G183900, Seita.3G184000, Seita.3G184700, Seita.3G185000, Seita.3G185500, Seita.3G185900, Seita.3G189000, Seita.3G190300, Seita.3G190600, Seita.3G190800, Seita.3G190900, Seita.3G192300, Seita.3G192600, Seita.3G192800, Seita.3G194000, Seita.3G194900, Seita.3G195200, Seita.3G195700,
Seita.3G196500, Seita.3G198200, Seita.3G198800, Seita.3G199600, Seita.3G200600, Seita.3G201200, Seita.3G201400, Seita.3G201900, Seita.3G203000, Seita.3G203300, Seita.3G203700, Seita.3G204500, Seita.3G204600, Seita.3G204800, Seita.3G209400, Seita.3G210900, Seita.3G211400, Seita.3G212200, Seita.3G213000, Seita.3G213800, Seita.3G215000, Seita.3G215700, Seita.3G215800, Seita.3G216500, Seita.3G216700,
Seita.3G217400, Seita.3G217600, Seita.3G218200, Seita.3G221600, Seita.3G222000, Seita.3G222500, Seita.3G222700, Seita.3G222900, Seita.3G224900, Seita.3G226900, Seita.3G228700, Seita.3G229900, Seita.3G231700, Seita.3G232100, Seita.3G235900, Seita.3G236600, Seita.3G237500, Seita.3G238100, Seita.3G238400, Seita.3G239300, Seita.3G239900, Seita.3G240100, Seita.3G240500, Seita.3G241800, Seita.3G241900,
Seita.3G242000, Seita.3G242700, Seita.3G243300, Seita.3G244000, Seita.3G244300, Seita.3G244500, Seita.3G244800, Seita.3G245200, Seita.3G246200, Seita.3G246400, Seita.3G247300, Seita.3G247500, Seita.3G247600, Seita.3G247800, Seita.3G249500, Seita.3G249700, Seita.3G250500, Seita.3G252500, Seita.3G254400, Seita.3G255700, Seita.3G256100, Seita.3G256700, Seita.3G256900, Seita.3G257000, Seita.3G259800,
Seita.3G259900, Seita.3G260100, Seita.3G260300, Seita.3G261600, Seita.3G262400, Seita.3G262500, Seita.3G262600, Seita.3G262700, Seita.3G264700, Seita.3G265100, Seita.3G265300, Seita.3G265700, Seita.3G266400, Seita.3G266600, Seita.3G266800, Seita.3G266900, Seita.3G267300, Seita.3G268200, Seita.3G268500, Seita.3G269200, Seita.3G270000, Seita.3G270100, Seita.3G270700, Seita.3G270800, Seita.3G271600,
Seita.3G271700, Seita.3G271900, Seita.3G272100, Seita.3G272300, Seita.3G273300, Seita.3G274700, Seita.3G274800, Seita.3G275300, Seita.3G275700, Seita.3G276500, Seita.3G277800, Seita.3G278000, Seita.3G278400, Seita.3G278500, Seita.3G278700, Seita.3G279100, Seita.3G279900, Seita.3G280600, Seita.3G280900, Seita.3G281100, Seita.3G282000, Seita.3G282900, Seita.3G284800, Seita.3G285200, Seita.3G285300,
Seita.3G286100, Seita.3G286400, Seita.3G286800, Seita.3G287500, Seita.3G287900, Seita.3G288000, Seita.3G288900, Seita.3G289300, Seita.3G290000, Seita.3G290800, Seita.3G291800, Seita.3G292300, Seita.3G292400, Seita.3G292500, Seita.3G294000, Seita.3G294100, Seita.3G295000, Seita.3G298500, Seita.3G299000, Seita.3G299200, Seita.3G300500, Seita.3G302100, Seita.3G302400, Seita.3G302600, Seita.3G302700,
Seita.3G302800, Seita.3G305400, Seita.3G305500, Seita.3G305700, Seita.3G305800, Seita.3G306900, Seita.3G308200, Seita.3G309100, Seita.3G311400, Seita.3G312600, Seita.3G312800, Seita.3G312900, Seita.3G315000, Seita.3G315200, Seita.3G315600, Seita.3G315700, Seita.3G315800, Seita.3G315900, Seita.3G317100, Seita.3G317800, Seita.3G318200, Seita.3G318500, Seita.3G319800, Seita.3G320100, Seita.3G320400,
Seita.3G320600, Seita.3G320700, Seita.3G321100, Seita.3G321600, Seita.3G321700, Seita.3G322600, Seita.3G322800, Seita.3G323100, Seita.3G323300, Seita.3G323400, Seita.3G323900, Seita.3G326600, Seita.3G328300, Seita.3G329700, Seita.3G330200, Seita.3G332600, Seita.3G333200, Seita.3G334800, Seita.3G335000, Seita.3G335500, Seita.3G335900, Seita.3G336000, Seita.3G336700, Seita.3G337400, Seita.3G338500
